# Valine, leucine and isoleucine biosynthesis - Danaus plexippus (monarch butterfly)
KEGG pathway dpl00290
Organism: Danaus plexippus (monarch butterfly) (Eukaryotes > Animals > Insects > Lepidoptera)
Derived from the reference map by orthology, which does not show that the pathway is active here.
Class: Metabolism > Amino acid metabolism

[Reactions]
* 3-Methyl-2-oxobutanoic acid => L-Valine. L-Valine + 2-Oxoglutarate <=> 3-Methyl-2-oxobutanoic acid + L-Glutamate (R01214, EC 2.6.1.42). Catalysed by branched-chain amino acid aminotransferase: KGM_211865.
* (S)-3-Methyl-2-oxopentanoic acid => L-Isoleucine. L-Isoleucine + 2-Oxoglutarate <=> (S)-3-Methyl-2-oxopentanoic acid + L-Glutamate (R02199, EC 2.6.1.42). Catalysed by branched-chain amino acid aminotransferase: KGM_211865.
* L-Threonine => 2-Oxobutanoate. L-Threonine <=> 2-Oxobutanoate + Ammonia (R00996, EC 4.3.1.19). Catalysed by threonine dehydratase: KGM_202329.
* L-Leucine <=> 4-Methyl-2-oxopentanoate. L-Leucine + 2-Oxoglutarate <=> 4-Methyl-2-oxopentanoate + L-Glutamate (R01090, EC 2.6.1.42). Catalysed by branched-chain amino acid aminotransferase: KGM_211865.
